Styrene degradation - Streptomyces griseoviridis
KEGG pathway sgd00643
Organism: Streptomyces griseoviridis (Prokaryotes > Bacteria > Actinomycetota > Streptomyces)
Derived from the reference map by orthology, which does not show that the pathway is active here.
Class: Metabolism > Xenobiotics biodegradation and metabolism

Reactions
- Homogentisate => 4-Maleylacetoacetate. Homogentisate + Oxygen <=> 4-Maleylacetoacetate (R02519, EC 1.13.11.5). Catalysed by homogentisate 1,2-dioxygenase: hmgA (ELQ87_31070).
- 4-Fumarylacetoacetate => Fumarate + Acetoacetate. Acetoacetate + Fumarate <=> 4-Fumarylacetoacetate + H2O (R01364, EC 3.7.1.2). Catalysed by fumarylacetoacetase: fahA (ELQ87_16325).
- Acrylamide => Acrylic acid. Acrylic acid + Ammonia <=> Acrylamide + H2O (R05551, EC 3.5.1.4). Catalysed by amidase: ELQ87_04355.
- 2-Phenylacetamide => Phenylacetic acid. 2-Phenylacetamide + H2O <=> Phenylacetic acid + Ammonia (R02540, EC 3.5.1.4). Catalysed by amidase: ELQ87_04355.
